L-serine biosynthesis in Paraprevotella clara YIT 11840

Class: Amino-acid biosynthesis. Proteins placed by automatic annotation (unreviewed entries).

Sub-pathway: L-serine from 3-phospho-D-glycerate
Step 2 of 3: phosphoserine transaminase (EC 2.6.1.52). Genes: serC (HMPREF9441_00678, G5SMV1)
  O-phospho-L-serine + 2-oxoglutarate = 3-phosphooxypyruvate + L-glutamate [RHEA:14329]
  4-(phosphooxy)-L-threonine + 2-oxoglutarate = (R)-3-hydroxy-2-oxo-4-phosphooxybutanoate + L-glutamate [RHEA:16573]
Step 3 of 3: phosphoserine phosphatase (EC 3.1.3.3). Genes: HMPREF9441_01466 (G5SQ29)
  O-phospho-L-serine + H2O = L-serine + phosphate [RHEA:21208]
  O-phospho-D-serine + H2O = D-serine + phosphate [RHEA:24873]
